EMBL GEMs Burkholderia gladioli ATCC 10248: Transport, Outer Membrane Porin
Organism: Burkholderia gladioli ATCC 10248
108 reactions and 5 genes.
The model file names no subsystems; reactions are grouped by the subsystem or pathway that their identifiers have in BiGG, VMH, KEGG or MetaCyc, so a group may be only a fragment of its pathway.

1. 23cAMP transport via diffusion (extracellular to periplasm) (23CAMPtex)
   2',3'-Cyclic AMP [extracellular space] <-> 2',3'-Cyclic AMP [periplasm]

2. 23cCMP transport via diffusion (extracellular to periplasm) (23CCMPtex)
   2',3'-Cyclic CMP [extracellular space] <-> 2',3'-Cyclic CMP [periplasm]

3. 23cGMP transport via diffusion (extracellular to periplasm) (23CGMPtex)
   2',3'-Cyclic GMP [extracellular space] <-> 2',3'-Cyclic GMP [periplasm]

4. 23cUMP transport via diffusion (extracellular to periplasm) (23CUMPtex)
   2',3'-Cyclic UMP [extracellular space] <-> 2',3'-Cyclic UMP [periplasm]

5. 3 hydroxyphenylacetic acid transport via diffusion extracellular to periplasm (3hoxpactex)
   3 Hydroxyphenylacetic acid [extracellular space] <-> 3 Hydroxyphenylacetic acid [periplasm]
   Genes: JKG63_RS00690

6. Acetoacetate transport via diffusion (extracellular to periplasm) (ACACtex)
   Acetoacetate [extracellular space] <-> Acetoacetate [periplasm]

7. N-Acetyl-D-glucosamine transport via diffusion (extracellular to periplasm) (ACGAtex)
   N-Acetyl-D-glucosamine [extracellular space] <-> N-Acetyl-D-glucosamine [periplasm]

8. Acetate transport via diffusion (extracellular to periplasm) (ACtex)
   Acetate [extracellular space] <-> Acetate [periplasm]
   Genes: WP_013696772.1 or JKG63_RS14755

9. Adenine transport via diffusion (extracellular to periplasm) (ADEtex)
   Adenine [extracellular space] <-> Adenine [periplasm]

10. Agmatine transport via diffusion (extracellular to periplasm) (AGMtex)
   Agmatine [extracellular space] <-> Agmatine [periplasm]

11. Alpha-ketoglutarate transport via diffusion (extracellular to periplasm) (AKGtex)
   2-Oxoglutarate [extracellular space] <-> 2-Oxoglutarate [periplasm]

12. Allantoin transport via diffusion (extracellular to periplasm) (ALLTNtex)
   Allantoin [extracellular space] <-> Allantoin [periplasm]

13. L-asparagine transport via diffusion (extracellular to periplasm) (ASNtex)
   L-Asparagine [extracellular space] <-> L-Asparagine [periplasm]

14. L-aspartate transport via diffusion (extracellular to periplasm) (ASPtex)
   L-Aspartate [extracellular space] <-> L-Aspartate [periplasm]

15. Butanesulfonate transport via diffusion (extracellular to periplasm) (BUTSO3tex)
   Butanesulfonate [extracellular space] <-> Butanesulfonate [periplasm]
   Genes: WP_013696772.1 or JKG63_RS14755

16. Butyrate transport via diffusion (extracellular to periplasm) (BUTtex)
   Butyrate (n-C4:0) [extracellular space] <-> Butyrate (n-C4:0) [periplasm]
   Genes: WP_013696772.1 or JKG63_RS14755

17. Calcium (Ca+2) transport via diffusion (extracellular to periplasm) (CA2tex), EC 3.6.3.8
   Calcium [extracellular space] <-> Calcium [periplasm]
   Genes: WP_013696772.1 or JKG63_RS14755

18. Choline transport via diffusion (extracellular to periplasm) (CHLtex)
   Choline [extracellular space] <-> Choline [periplasm]

19. Citrate transport via diffusion (extracellular to periplasm) (CITtex)
   Citrate [extracellular space] <-> Citrate [periplasm]

20. Cellobiose transport transport via diffusion extracellular to periplasm (CLBtex)
   Cellobiose [extracellular space] <-> Cellobiose [periplasm]
   Genes: JKG63_RS00690

21. Cellobiose transport via permease (CLBtpp)
   Cellobiose [periplasm] -> Cellobiose [cytosol]

22. Chloride (Cl-1) transport via diffusion (extracellular to periplasm) (CLtex)
   Chloride [extracellular space] <-> Chloride [periplasm]
   Genes: WP_013696772.1 or JKG63_RS14755

23. CO2 transport via diffusion (extracellular to periplasm) (CO2tex)
   CO2 [extracellular space] <-> CO2 [periplasm]
   Genes: WP_013696772.1 or JKG63_RS14755

24. Cobalt (Co+2) transport via diffusion (extracellular to periplasm) (COBALT2tex)
   Co2+ [extracellular space] <-> Co2+ [periplasm]
   Genes: WP_013696772.1 or JKG63_RS14755

25. L-carnitine transport via diffusion (extracellular to periplasm) (CRNtex)
   L-Carnitine [extracellular space] <-> L-Carnitine [periplasm]

26. Copper (Cu+2) transport via diffusion (extracellular to periplasm) (CU2tex)
   Cu2+ [extracellular space] <-> Cu2+ [periplasm]
   Genes: WP_013696772.1 or JKG63_RS14755

27. Copper (Cu+1) transport via diffusion (extracellular to periplasm) (CUtex)
   Cu+ [extracellular space] <-> Cu+ [periplasm]
   Genes: WP_013696772.1 or JKG63_RS14755

28. Cytidine transport via diffusion (extracellular to periplasm) (CYTDtex)
   Cytidine [extracellular space] <-> Cytidine [periplasm]

29. D-arabinose transport via diffusion (extracellular to periplasm) (DARBtex)
   D Arabinose [extracellular space] <-> D Arabinose [periplasm]
   Genes: JKG63_RS00690

30. Decanoate transport via diffusion (extracellular to periplasm) (DCAtex)
   Decanoate (n-C10:0) [extracellular space] <-> Decanoate (n-C10:0) [periplasm]

31. 2-dehydro-3-deoxy-D-gluconate transport via diffusion (extracellular to periplasm) (DDGLCNtex)
   2-Dehydro-3-deoxy-D-gluconate [extracellular space] <-> 2-Dehydro-3-deoxy-D-gluconate [periplasm]

32. Deoxyribose transport via diffusion extracellular to periplasm (DRIBtex)
   Deoxyribose [extracellular space] <-> Deoxyribose [periplasm]

33. Ethanesulfonate transport via diffusion (extracellular to periplasm) (ETHSO3tex)
   Ethanesulfonate [extracellular space] <-> Ethanesulfonate [periplasm]
   Genes: WP_013696772.1 or JKG63_RS14755

34. Ethanol transport via diffusion (extracellular to periplasm) (ETOHtex)
   Ethanol [extracellular space] <-> Ethanol [periplasm]
   Genes: WP_013696772.1 or JKG63_RS14755

35. Iron (II) transport via diffusion (extracellular to periplasm) (FE2tex)
   Fe2+ [extracellular space] <-> Fe2+ [periplasm]
   Genes: WP_013696772.1 or JKG63_RS14755

36. Iron (III) transport via diffusion (extracellular to periplasm) (FE3tex)
   Fe3+ [extracellular space] <-> Fe3+ [periplasm]
   Genes: WP_013696772.1 or JKG63_RS14755

37. Formate transport via diffusion (extracellular to periplasm) (FORtex)
   Formate [extracellular space] <-> Formate [periplasm]
   Genes: WP_013696772.1 or JKG63_RS14755

38. L-fucose transport via diffusion (extracellular to periplasm) (FUCtex)
   L-Fucose [extracellular space] <-> L-Fucose [periplasm]

39. Fumarate transport via diffusion (extracellular to periplasm) (FUMtex)
   Fumarate [extracellular space] <-> Fumarate [periplasm]

40. Glycero-3-phosphocholine transport via diffusion (extracellular to periplasm) (G3PCtex)
   Sn-Glycero-3-phosphocholine [extracellular space] <-> Sn-Glycero-3-phosphocholine [periplasm]

41. Glycero-3-phospho-1-inositol transport via diffusion (extracellular to periplasm) (G3PItex)
   Sn-Glycero-3-phospho-1-inositol [extracellular space] <-> Sn-Glycero-3-phospho-1-inositol [periplasm]

42. Glycerophosphserine transport via diffusion (extracellular to periplasm) (G3PStex)
   Glycerophosphoserine [extracellular space] <-> Glycerophosphoserine [periplasm]

43. Beta D-galactose transport via diffusion (extracellular to periplasm) (GALBDtex)
   Beta D-Galactose [extracellular space] <-> Beta D-Galactose [periplasm]

44. L-galactonate transport via diffusion (extracellular to periplasm) (GALCTNLtex)
   L-Galactonate [extracellular space] <-> L-Galactonate [periplasm]

45. D-galactonate transport via diffusion (extracellular to periplasm) (GALCTNtex)
   D-Galactonate [extracellular space] <-> D-Galactonate [periplasm]

46. D-galactarte transport via diffusion (extracellular to periplasm) (GALCTtex)
   D-Galactarate [extracellular space] <-> D-Galactarate [periplasm]

47. D-galacturonate transport via diffusion (extracellular to periplasm) (GALURtex)
   D-Galacturonate [extracellular space] <-> D-Galacturonate [periplasm]
   Genes: WP_013696772.1 or JKG63_RS14755

48. D-glucarate transport via diffusion (extracellular to periplasm) (GLCRtex)
   D-Glucarate [extracellular space] <-> D-Glucarate [periplasm]

49. D-glucuronat transport via diffusion (extracellular to periplasm) (GLCURtex)
   D-Glucuronate [extracellular space] <-> D-Glucuronate [periplasm]
   Genes: WP_013696772.1 or JKG63_RS14755

50. L-glutamine transport via diffusion (extracellular to periplasm) (GLNtex)
   L-Glutamine [extracellular space] <-> L-Glutamine [periplasm]

51. L-glutamate transport via diffusion (extracellular to periplasm) (GLUtex)
   L-Glutamate [extracellular space] <-> L-Glutamate [periplasm]
   Genes: WP_036055233.1

52. Glycine betaine transport via diffusion (extracellular to periplasm) (GLYBtex)
   Glycine betaine [extracellular space] <-> Glycine betaine [periplasm]

53. Glycerol-2-phosphate transport via diffusion (extracellular to periplasm) (GLYC2Ptex)
   Glycerol 2-phosphate [extracellular space] <-> Glycerol 2-phosphate [periplasm]

54. D-glycerate transport via diffusion (extracellular to periplasm) (GLYCAtex)
   (R)-Glycerate [extracellular space] <-> (R)-Glycerate [periplasm]

55. Glycerol transport via diffusion (extracellular to periplasm) (GLYCtex)
   Glycerol [extracellular space] <-> Glycerol [periplasm]
   Genes: WP_013696772.1 or JKG63_RS14755

56. Glycine transport via diffusion (extracellular to periplasm) (GLYtex)
   Glycine [extracellular space] <-> Glycine [periplasm]
   Genes: WP_036055233.1

57. Guanosine transport via diffusion (extracellular to periplasm) (GSNtex)
   Guanosine [extracellular space] <-> Guanosine [periplasm]

58. Glutathione transport via diffusion (extracellular to periplasm) (GTHRDtex)
   Reduced glutathione [extracellular space] <-> Reduced glutathione [periplasm]

59. H2O transport via diffusion (extracellular to periplasm) (H2Otex)
   H2O [extracellular space] <-> H2O [periplasm]
   Genes: WP_013696772.1 or ompA or JKG63_RS14755 (can also be spontaneous)

60. Hydrogen transport via diffusion (extracellular to periplasm) (H2tex)
   H2 [extracellular space] <-> H2 [periplasm]
   Genes: WP_013696772.1 or JKG63_RS14755

61. 3-hydroxycinnamic acid transport via diffusion (extracellular to periplasm) (HCINNMtex)
   3-hydroxycinnamic acid [extracellular space] <-> 3-hydroxycinnamic acid [periplasm]

62. 3-(3-hydroxyphenyl)propionate transport via diffusion (extracellular to periplasm) (HPPPNtex)
   3-(3-hydroxy-phenyl)propionate [extracellular space] <-> 3-(3-hydroxy-phenyl)propionate [periplasm]

63. Proton transport via diffusion (extracellular to periplasm) (Htex)
   H+ [extracellular space] <-> H+ [periplasm]
   Genes: WP_013696772.1 or JKG63_RS14755

64. Hypoxanthine transport via diffusion (extracellular to periplasm) (HYXNtex)
   Hypoxanthine [extracellular space] <-> Hypoxanthine [periplasm]
   Genes: WP_013696772.1 or JKG63_RS14755

65. Citrate transport via diffusion extracellular to periplasm (ICITtex)
   Isocitrate [extracellular space] <-> Isocitrate [periplasm]

66. L-isoleucine transport via diffusion (extracellular to periplasm) (ILEtex)
   L-Isoleucine [extracellular space] <-> L-Isoleucine [periplasm]
   Genes: WP_013696772.1 or JKG63_RS14755

67. Isethionate transport via diffusion (extracellular to periplasm) (ISETACtex)
   Isethionic acid [extracellular space] <-> Isethionic acid [periplasm]
   Genes: WP_013696772.1 or JKG63_RS14755

68. Potassium transport via diffusion (extracellular to periplasm) (Ktex)
   Potassium [extracellular space] <-> Potassium [periplasm]
   Genes: WP_013696772.1 or JKG63_RS14755

69. L-leucine transport via diffusion (extracellular to periplasm) (LEUtex)
   L-Leucine [extracellular space] <-> L-Leucine [periplasm]
   Genes: WP_013696772.1 or JKG63_RS14755

70. L-lysine transport via diffusion (extracellular to periplasm) (LYStex)
   L-Lysine [extracellular space] <-> L-Lysine [periplasm]
   Genes: WP_013696772.1 or JKG63_RS14755

71. D-Malate transport via diffusion (extracellular to periplasm) (MALDtex)
   D-Malate [extracellular space] <-> D-Malate [periplasm]

72. Malate transport via diffusion (extracellular to periplasm) (MALtex)
   L-Malate [extracellular space] <-> L-Malate [periplasm]

73. Melibiose transport via diffusion (extracellular to periplasm) (MELIBtex)
   Melibiose [extracellular space] <-> Melibiose [periplasm]

74. Methanol transport via diffusion (extracellular to periplasm) (MEOHtex)
   Methanol [extracellular space] <-> Methanol [periplasm]
   Genes: WP_013696772.1 or JKG63_RS14755

75. Magnesium (Mg+2) transport via diffusion (extracellular to periplasm) (MG2tex)
   Magnesium [extracellular space] <-> Magnesium [periplasm]
   Genes: WP_013696772.1 or JKG63_RS14755

76. Manganese (Mn+2) transport via diffusion (extracellular to periplasm) (MNtex)
   Mn2+ [extracellular space] <-> Mn2+ [periplasm]
   Genes: WP_013696772.1 or JKG63_RS14755

77. Molybdate transport via diffusion (extracellular to periplasm) (MOBDtex)
   Molybdate [extracellular space] <-> Molybdate [periplasm]
   Genes: WP_013696772.1 or JKG63_RS14755

78. Methanesulfonate transport via diffusion (extracellular to periplasm) (MSO3tex)
   Methanesulfonate [extracellular space] <-> Methanesulfonate [periplasm]
   Genes: WP_013696772.1 or JKG63_RS14755

79. Sodium transport via diffusion (extracellular to periplasm) (NAtex)
   Sodium [extracellular space] <-> Sodium [periplasm]
   Genes: WP_013696772.1 or JKG63_RS14755

80. Ammonia transport via diffusion (extracellular to periplasm) (NH4tex)
   Ammonium [extracellular space] <-> Ammonium [periplasm]
   Genes: WP_013696772.1 or JKG63_RS14755 (can also be spontaneous)

81. Nickel transport via diffusion (extracellular to periplasm) (NI2tex)
   Nickel [extracellular space] <-> Nickel [periplasm]
   Genes: WP_013696772.1 or JKG63_RS14755

82. Nitrite transport via diffusion (extracellular to periplasm) (NO2tex)
   Nitrite [extracellular space] <-> Nitrite [periplasm]
   Genes: WP_013696772.1 or JKG63_RS14755

83. Nitrate transport via diffusion (extracellular to periplasm) (NO3tex)
   Nitrate [extracellular space] <-> Nitrate [periplasm]
   Genes: WP_013696772.1 or JKG63_RS14755

84. Oxaloacetate transport via diffusion extracellular to periplasm (OAAtex), EC 5.3.2.2
   Oxaloacetate [extracellular space] <-> Oxaloacetate [periplasm]

85. Octanoate transport via diffusion (extracellular to periplasm) (OCTAtex)
   Octanoate (n-C8:0) [extracellular space] <-> Octanoate (n-C8:0) [periplasm]

86. Orotate transport via diffusion (extracellular to periplasm) (OROTtex)
   Orotate [extracellular space] <-> Orotate [periplasm]

87. L-phenylalanine transport via diffusion (extracellular to periplasm) (PHEtex)
   L-Phenylalanine [extracellular space] <-> L-Phenylalanine [periplasm]

88. Phosphate transport via diffusion (extracellular to periplasm) (PItex)
   Phosphate [extracellular space] <-> Phosphate [periplasm]
   Genes: WP_013696772.1 or JKG63_RS14755

89. Propionate transport via diffusion (PPAtex)
   Propionate (n-C3:0) [extracellular space] <-> Propionate (n-C3:0) [periplasm]
   Genes: WP_013696772.1 or JKG63_RS14755

90. L-Prolinylglycine transport via diffusion (extracellular to periplasm) (PROGLYtex)
   L-Prolinylglycine [extracellular space] <-> L-Prolinylglycine [periplasm]

91. Pyridoxamine transport via diffusion (extracellular) (PYDAMtex)
   Pyridoxamine [extracellular space] <-> Pyridoxamine [periplasm]

92. Pyruvate transport via diffusion (extracellular to periplasm) (PYRtex)
   Pyruvate [extracellular space] <-> Pyruvate [periplasm]
   Genes: WP_013696772.1 or JKG63_RS14755

93. Raffinose transport transport via diffusion extracellular to periplasm (RAFFtex)
   Raffinose [extracellular space] <-> Raffinose [periplasm]
   Genes: JKG63_RS00690

94. Ribose transport via diffusion (extracellular to periplasm) (RIBtex)
   D-Ribose [extracellular space] <-> D-Ribose [periplasm]

95. Shikimate transport via diffusion (extracellular to periplasm) (SKMtex)
   Shikimate [extracellular space] <-> Shikimate [periplasm]

96. Sulfite transport via diffusion (extracellular to periplasm) (SO3tex)
   Sulfite [extracellular space] <-> Sulfite [periplasm]
   Genes: WP_013696772.1 or JKG63_RS14755

97. Sulfate transport via diffusion (extracellular to periplasm) (SO4tex)
   Sulfate [extracellular space] <-> Sulfate [periplasm]
   Genes: WP_013696772.1 or JKG63_RS14755

98. Succinate transport via diffusion (extracellular to periplasm) (SUCCtex)
   Succinate [extracellular space] <-> Succinate [periplasm]

99. Sulfoaceate transport via diffusion (extracellular to periplasm) (SULFACtex)
   Sulfoacetate [extracellular space] <-> Sulfoacetate [periplasm]
   Genes: WP_013696772.1 or JKG63_RS14755

100. Taurine transport via diffusion (extracellular to periplasm) (TAURtex)
   Taurine [extracellular space] <-> Taurine [periplasm]
   Genes: WP_013696772.1 or JKG63_RS14755

101. Trehalose transport via diffusion (extracellular to periplasm) (TREtex)
   Trehalose [extracellular space] <-> Trehalose [periplasm]

102. L-tryptophan transport via diffusion (extracellular to periplasm) (TRPtex)
   L-Tryptophan [extracellular space] <-> L-Tryptophan [periplasm]

103. Thiosulfate transport via diffusion (extracellular to periplasm) (TSULtex)
   Thiosulfate [extracellular space] <-> Thiosulfate [periplasm]
   Genes: WP_013696772.1 or JKG63_RS14755

104. Uracil transport via diffusion (extracellular to periplasm) (URAtex)
   Uracil [extracellular space] <-> Uracil [periplasm]

105. Urea transport via diffusion (extracellular to periplasm) (UREAtex)
   Urea [extracellular space] <-> Urea [periplasm]

106. L-valine transport via diffusion (extracellular to periplasm) (VALtex)
   L-Valine [extracellular space] <-> L-Valine [periplasm]
   Genes: WP_013696772.1 or JKG63_RS14755

107. D-xylose transport via diffusion (extracellular to periplasm) (XYLtex)
   D-Xylose [extracellular space] <-> D-Xylose [periplasm]

108. Zinc (Zn+2) transport via diffusion (extracellular to periplasm) (Zn2tex)
   Zinc [extracellular space] <-> Zinc [periplasm]
   Genes: WP_013696772.1 or JKG63_RS14755